Protein homeostasis > ubiquitin-proteasome system > membrane-associated protein degradation > CDC48-NPL4-UFD1 chaperone complex > platform ATPase component CDC48
Glycine max, MapMan bin assignment (PLAZA 5.0)

Identifier: 19.2.4.1.1
Parent bin: Protein homeostasis > ubiquitin-proteasome system > membrane-associated protein degradation > CDC48-NPL4-UFD1 chaperone complex

Genes assigned to this bin (11):
- CDC48 (plamsma membrane-associated AAA-ATPase)
- LOC100776762 (cell division cycle protein 48 homolog)
- LOC100783508 (cell division cycle protein 48 homolog)
- LOC100791603 (cell division cycle protein 48 homolog)
- LOC100798680 (cell division cycle protein 48 homolog)
- LOC100799580 (cell division cycle protein 48 homolog)
- LOC100805946 (cell division cycle protein 48 homolog)
- LOC100806067 (cell division cycle protein 48 homolog)
- LOC100809594 (cell division control protein 48 homolog C)
- LOC100814141 (cell division cycle protein 48 homolog)
- LOC100814288 (cell division control protein 48 homolog B)
